Purine and Pyrimidine Biosynthesis in Lactococcus piscium MKFS47
Subsystem of EMBL GEMs Lactococcus piscium MKFS47, a genome-scale metabolic model of Lactococcus piscium MKFS47. It holds 21 reactions and 20 genes.
The model file names no subsystems; reactions are grouped by the subsystem or pathway that their identifiers have in BiGG, VMH, KEGG or MetaCyc, so a group may be only a fragment of its pathway.

reaction | equation | compartment | EC | gene rule | PMID
AIRC2: Phosphoribosylaminoimidazole carboxylase | 5-amino-1-(5-phospho-D-ribosyl)imidazole + ATP + Bicarbonate -> 5-phosphoribosyl-5-carboxyaminoimidazole + ADP + H+ + Phosphate | cytosol | 6.3.4.18 | WP_047916611.1 | -
AIRC3: Phosphoribosylaminoimidazole carboxylase (mutase rxn) | 5-amino-1-(5-phospho-D-ribosyl)imidazole-4-carboxylate <-> 5-phosphoribosyl-5-carboxyaminoimidazole | cytosol | 5.4.99.18 | - | -
ASPCT: Aspartate carbamoyltransferase | L-Aspartate + Carbamoyl phosphate -> N-Carbamoyl-L-aspartate + H+ + Phosphate | cytosol | 2.1.3.2 | WP_047916551.1 | -
DHORTS: Dihydroorotase | (S)-Dihydroorotate + H2O <-> N-Carbamoyl-L-aspartate + H+ | cytosol | 3.5.2.3 | WP_047915409.1 | -
CTPS2: CTP synthase (glutamine) | ATP + L-Glutamine + H2O + UTP -> ADP + CTP + L-Glutamate + 2 H+ + Phosphate | cytosol | 6.3.4.2 | WP_047915184.1 | -
DHORDi: Dihydoorotic acid dehydrogenase  irreversible | (S)-Dihydroorotate + O2 -> Hydrogen peroxide + Orotate | cytosol | 1.3.99.11 | WP_047915215.1 or (WP_047915394.1 and WP_047916552.1) | -
ORPT: Orotate phosphoribosyltransferase | Orotidine 5'-phosphate + Diphosphate <-> Orotate + 5-Phospho-alpha-D-ribose 1-diphosphate | cytosol | 2.4.2.10 | WP_047915408.1 | -
GLUPRT: Glutamine phosphoribosyldiphosphate amidotransferase | L-Glutamine + H2O + 5-Phospho-alpha-D-ribose 1-diphosphate -> L-Glutamate + Diphosphate + 5-Phospho-beta-D-ribosylamine | cytosol | 2.4.2.14 | WP_047915816.1 | -
PRAGSr: Phosphoribosylglycinamide synthase | ATP + Glycine + 5-Phospho-beta-D-ribosylamine <-> ADP + N1-(5-Phospho-D-ribosyl)glycinamide + H+ + Phosphate | cytosol | 6.3.4.13 | WP_047915777.1 | -
GARFT: Phosphoribosylglycinamide formyltransferase | 10-Formyltetrahydrofolate + N1-(5-Phospho-D-ribosyl)glycinamide <-> N2-Formyl-N1-(5-phospho-D-ribosyl)glycinamide + H+ + 5,6,7,8-Tetrahydrofolate | cytosol | 2.1.2.2 | WP_047915423.1 | -
PRFGS: Phosphoribosylformylglycinamidine synthase | ATP + N2-Formyl-N1-(5-phospho-D-ribosyl)glycinamide + L-Glutamine + H2O -> ADP + 2-(Formamido)-N1-(5-phospho-D-ribosyl)acetamidine + L-Glutamate + H+ + Phosphate | cytosol | 6.3.5.3 | WP_047915399.1 | -
AICART: Phosphoribosylaminoimidazolecarboxamide formyltransferase | 10-Formyltetrahydrofolate + 5-Amino-1-(5-Phospho-D-ribosyl)imidazole-4-carboxamide <-> 5-Formamido-1-(5-phospho-D-ribosyl)imidazole-4-carboxamide + 5,6,7,8-Tetrahydrofolate | cytosol | 2.1.2.3 | WP_047915609.1 | -
GK2: Guanylate kinase  GMPdATP | DATP + GMP <-> DADP + GDP | cytosol | 2.7.4.8 | WP_047916036.1 | -
GMPR: GMP reductase | GMP + 2 H+ + Nicotinamide adenine dinucleotide phosphate - reduced -> IMP + Nicotinamide adenine dinucleotide phosphate + Ammonium | cytosol | 1.7.1.7 | WP_047915427.1 | -
ADSS: Adenylosuccinate synthase | L-Aspartate + GTP + IMP -> N6-(1,2-Dicarboxyethyl)-AMP + GDP + 2 H+ + Phosphate | cytosol | 6.3.4.4 | WP_047916318.1 | -
ADSL1r: Adenylsuccinate lyase | N6-(1,2-Dicarboxyethyl)-AMP <-> AMP + Fumarate | cytosol | 4.3.2.2 | WP_047915775.1 | -
ADSL2r: Adenylosuccinate lyase | (S)-2-[5-Amino-1-(5-phospho-D-ribosyl)imidazole-4-carboxamido]succinate <-> 5-Amino-1-(5-Phospho-D-ribosyl)imidazole-4-carboxamide + Fumarate | cytosol | 4.3.2.2 | WP_047915775.1 | -
DHORDfum: Fumarate dependent DHORD | (S)-Dihydroorotate + Fumarate -> Orotate + Succinate | cytosol | 1.3.98.1 | WP_047915215.1 | -
IMPD: IMP dehydrogenase | H2O + IMP + Nicotinamide adenine dinucleotide -> H+ + Nicotinamide adenine dinucleotide - reduced + Xanthosine 5'-phosphate | cytosol | 1.1.1.205 | WP_047916400.1 | -
OMPDC: Orotidine-5'-phosphate decarboxylase | H+ + Orotidine 5'-phosphate -> CO2 + UMP | cytosol | 4.1.1.23 | WP_082095406.1 | -
PRASCSi: Phosphoribosylaminoimidazolesuccinocarboxamide synthase | 5-amino-1-(5-phospho-D-ribosyl)imidazole-4-carboxylate + L-Aspartate + ATP -> (S)-2-[5-Amino-1-(5-phospho-D-ribosyl)imidazole-4-carboxamido]succinate + ADP + H+ + Phosphate | cytosol | 6.3.2.6 | WP_047915398.1 | -

Genes: WP_047915775.1, WP_047916318.1, WP_047915609.1, WP_047916611.1, WP_047916551.1, WP_047915184.1, WP_047915215.1, WP_047915394.1, WP_047916552.1, WP_047915409.1, WP_047915423.1, WP_047916036.1, WP_047915816.1, WP_047915427.1, WP_047916400.1, WP_082095406.1, WP_047915408.1, WP_047915777.1, WP_047915398.1, WP_047915399.1